Citric Acid Cycle in Chondromyces crocatus Cm c5
Subsystem of EMBL GEMs Chondromyces crocatus Cm c5, a genome-scale metabolic model of Chondromyces crocatus Cm c5. It holds 12 reactions and 19 genes.
The model file names no subsystems; reactions are grouped by the subsystem or pathway that their identifiers have in BiGG, VMH, KEGG or MetaCyc, so a group may be only a fragment of its pathway.

1. Oxoglutarate dehydrogenase (dihydrolipoamide S-succinyltransferase) (AKGDb), EC 2.3.1.61
   CoA + S Succinyldihydrolipoamide → Succinyl-CoA + Dihydrolipoamide  (cytosol)
   Genes: WP_050434328.1

2. Succinyl-CoA synthetase (ADP-forming) (SUCOAS), EC 6.2.1.5
   ATP + CoA + Succinate ⇌ ADP + Phosphate + Succinyl-CoA  (cytosol)
   Genes: WP_050429465.1 and WP_050435733.1

3. Fumarase (FUM), EC 4.2.1.2
   Fumarate + H2O ⇌ L-Malate  (cytosol)
   Genes: WP_050429462.1 or WP_050435113.1

4. Malate dehydrogenase (MDH), EC 1.1.1.37
   L-Malate + NAD+ ⇌ H+ + NADH + Oxaloacetate  (cytosol)
   Genes: WP_050430268.1 or WP_050430725.1

5. Citrate synthase (CS), EC 2.3.3.3
   Acetyl-CoA + H2O + Oxaloacetate → Citrate + CoA + H+  (cytosol)
   Genes: WP_050429001.1 or WP_050433910.1 or WP_082363553.1

6. Aconitase (ACONT), EC 4.2.1.3
   Citrate ⇌ Isocitrate  (cytosol)
   Genes: WP_050428928.1 or WP_050436117.1

7. Aconitase (half-reaction B, Isocitrate hydro-lyase) (ACONTb), EC 4.2.1.3
   Cis-Aconitate + H2O ⇌ Isocitrate  (cytosol)
   Genes: WP_050428928.1 or WP_050436117.1

8. Isocitrate dehydrogenase (NADP) (ICDHyr), EC 1.1.1.42
   Isocitrate + NADP+ ⇌ 2-Oxoglutarate + CO2 + NADPH  (cytosol)
   Genes: WP_050430245.1

9. 2 oxoglutarate decarboxylase (OXGDC), EC 4.1.1.71
   2-Oxoglutarate + H+ → CO2 + Succinic semialdehyde  (cytosol)
   Genes: WP_050432172.1

10. Aconitase (half-reaction A, Citrate hydro-lyase) (ACONTa), EC 4.2.1.3
   Citrate ⇌ Cis-Aconitate + H2O  (cytosol)
   Genes: WP_050428928.1 or WP_050436117.1

11. Citrate lyase (CITL), EC 4.1.3.6
   Citrate → Acetate + Oxaloacetate  (cytosol)
   Genes: WP_082363613.1

12. Succinate dehydrogenase (SUCD1), EC 1.3.5.1
   FADH2 + Fumarate → FAD + Succinate  (cytosol)
   Genes: WP_050431459.1 or (WP_050428828.1 and WP_050428829.1 and WP_050435658.1)